L-tryptophan biosynthesis in Yoonia ponticola

Class: Amino-acid biosynthesis. Proteins placed by automatic annotation (unreviewed entries).

Sub-pathway: L-tryptophan from chorismate
Step 1 of 5: anthranilate synthase (EC 4.1.3.27). Genes: trpE (FHS72_001299, A0A7W9EXG0)
  chorismate + L-glutamine = anthranilate + pyruvate + L-glutamate + H(+) [RHEA:21732]
Step 2 of 5: anthranilate phosphoribosyltransferase (EC 2.4.2.18). Genes: trpD (FHS72_001302, A0A7W9EZ12)
  N-(5-phospho-beta-D-ribosyl)anthranilate + diphosphate = 5-phospho-alpha-D-ribose 1-diphosphate + anthranilate [RHEA:11768]
Step 3 of 5: phosphoribosylanthranilate isomerase (EC 5.3.1.24). Genes: trpF (FHS72_003390, A0A7W9F0Y7)
  N-(5-phospho-beta-D-ribosyl)anthranilate = 1-(2-carboxyphenylamino)-1-deoxy-D-ribulose 5-phosphate [RHEA:21540]
Step 4 of 5: indole-3-glycerol-phosphate synthase (EC 4.1.1.48). Genes: trpC (FHS72_001304, A0A7W9BJH6)
  1-(2-carboxyphenylamino)-1-deoxy-D-ribulose 5-phosphate + H(+) = (1S,2R)-1-C-(indol-3-yl)glycerol 3-phosphate + CO2 + H2O [RHEA:23476]
Step 5 of 5: tryptophan synthase (EC 4.2.1.20). Genes: trpA (FHS72_002767, A0A7W9F0E3), trpB (FHS72_002768, A0A7W9F0P0)
  (1S,2R)-1-C-(indol-3-yl)glycerol 3-phosphate + L-serine = D-glyceraldehyde 3-phosphate + L-tryptophan + H2O [RHEA:10532]
